ITGB7
Organism: Macaca mulatta

Ligands in cell-cell communication lists:
1. ADAM2: listed by ConnectomeDB2025; inferred from the human pair; PMID 21060781
2. ADAM7: listed by ConnectomeDB2025; inferred from the human pair; PMID 15504110
3. CDH1: listed by ConnectomeDB2025; inferred from the human pair; PMID 9425167
4. FN1: listed by ConnectomeDB2025; inferred from the human pair; PMID 1372909
5. MADCAM1: listed by ConnectomeDB2025; inferred from the human pair; PMID 29789438, 9233649
6. VCAM1: listed by ConnectomeDB2025; inferred from the human pair; PMID 12682249, 29789438, 7687523